Organism: Mesorhizobium helmanticense. Proteins placed by automatic annotation (unreviewed entries).

Sub-pathway: L-glutamate from L-proline
Step 2 of 2: L-glutamate gamma-semialdehyde dehydrogenase (EC 1.2.1.88); proline dehydrogenase (EC 1.5.5.2). Genes: C9427_16710 (A0A2T4IU30)
  L-glutamate 5-semialdehyde + NAD(+) + H2O = L-glutamate + NADH + 2 H(+) [RHEA:30235]
  L-proline + a quinone = (S)-1-pyrroline-5-carboxylate + a quinol + H(+) [RHEA:23784]

Pathway: L-proline degradation into L-glutamate (amino-acid degradation) in Mesorhizobium helmanticense.
